Organism: Candidatus Ruthia endofausta. Proteins placed by automatic annotation (unreviewed entries).

Member: ribonucleoside-diphosphate reductase (EC 1.17.4.1). Genes: nrdA (HUE58_02355, A0A6N0HNY7)
  a 2'-deoxyribonucleoside 5'-diphosphate + [thioredoxin]-disulfide + H2O = a ribonucleoside 5'-diphosphate + [thioredoxin]-dithiol [RHEA:23252]
Other members. Genes: nrdB (HUE58_02360, A0A6N0HP29)

Pathway: DNA replication (genetic information processing) in Candidatus Ruthia endofausta.
